L-leucine biosynthesis in Macrococcus brunensis

Class: Amino-acid biosynthesis. Proteins placed by automatic annotation (unreviewed entries).

Sub-pathway: L-leucine from 3-methyl-2-oxobutanoate
Step 4 of 4: branched-chain-amino-acid transaminase (EC 2.6.1.42). Genes: ERX27_05655 (A0A4V3BDN6)
  L-leucine + 2-oxoglutarate = 4-methyl-2-oxopentanoate + L-glutamate [RHEA:18321]
  L-valine + 2-oxoglutarate = 3-methyl-2-oxobutanoate + L-glutamate [RHEA:24813]
  L-isoleucine + 2-oxoglutarate = (S)-3-methyl-2-oxopentanoate + L-glutamate [RHEA:24801]
